One subsystem of phaeogem Laminaria digitata MALE, a genome-scale metabolic model of Laminaria digitata: 5 reactions and 29 genes.

reaction | equation | compartment | EC | gene rule | PMID
3-Dehydroquinate hydro-lyase | 3-dehydroquinate <-> H2O + 3-dehydroshikimate | cytosol | - | (L_digitata_M_contig7729_1_3) or (L_digitata_M_contig82117_1_1) or (L_digitata_M_contig1412_2_1) or (L_digitata_M_contig104409_1_1 and L_digitata_M_contig82117_1_1 and L_digitata_M_contig96089_1_1) or (L_digitata_M_contig151781_1_1 and L_digitata_M_contig147625_1_1) or (L_digitata_M_contig134073_1_1 and L_digitata_M_contig94146_2_1 and L_digitata_M_contig64156_2_1 and L_digitata_M_contig125893_1_1 and L_digitata_M_contig85668_2_1) or (L_digitata_M_contig155432_1_1) or (L_digitata_M_contig133150_1_1) or (L_digitata_M_contig41324_4_1) or (L_digitata_M_contig104573_2_1) | -
Shikimate:NADP+ 5-oxidoreductase | H+ + 3-dehydroshikimate + NADPH -> shikimate + NADP+ | cytosol | - | (L_digitata_M_contig151781_1_1 and L_digitata_M_contig147625_1_1) or (L_digitata_M_contig7729_1_3) or (L_digitata_M_contig134073_1_1 and L_digitata_M_contig94146_2_1 and L_digitata_M_contig64156_2_1 and L_digitata_M_contig125893_1_1 and L_digitata_M_contig85668_2_1) or (L_digitata_M_contig133150_1_1) | -
ATP:shikimate 3-phosphotransferase | shikimate + ATP -> H+ + shikimate 3-phosphate + ADP | cytosol | - | (L_digitata_M_contig7729_1_3) or (L_digitata_M_contig5221_3_2) or (L_digitata_M_contig149323_2_1) or (L_digitata_M_contig151781_1_1 and L_digitata_M_contig5221_3_2 and L_digitata_M_contig139450_1_1 and L_digitata_M_contig147625_1_1 and L_digitata_M_contig149323_2_1) or (L_digitata_M_contig151781_1_1 and L_digitata_M_contig147625_1_1) or (L_digitata_M_contig104409_1_1 and L_digitata_M_contig96089_1_1) | -
Phosphoenolpyruvate:3-phosphoshikimate | shikimate 3-phosphate + phosphoenolpyruvate <-> phosphate + 5-enolpyruvoyl-shikimate 3-phosphate | cytosol | - | (L_digitata_M_contig109000_1_1 and L_digitata_M_contig90633_1_1 and L_digitata_M_contig89733_2_1 and L_digitata_M_contig71887_1_1 and L_digitata_M_contig86660_2_1) or (L_digitata_M_contig7729_1_3) or (L_digitata_M_contig151781_1_1 and L_digitata_M_contig147625_1_1) or (L_digitata_M_contig90633_1_1 and L_digitata_M_contig109000_1_1) | -
5-O-(1-Carboxyvinyl)-3-phosphoshikimate phosphate-lyase | 5-enolpyruvoyl-shikimate 3-phosphate -> chorismate + phosphate | cytosol | - | (L_digitata_M_contig26517_1_1 and L_digitata_M_contig6673_1_1 and L_digitata_M_contig13534_1_1) or (L_digitata_M_contig56922_1_1 and L_digitata_M_contig26517_1_1 and L_digitata_M_contig6673_1_1 and L_digitata_M_contig13534_1_1) or (L_digitata_M_contig13534_1_1) or (L_digitata_M_contig87386_2_1) or (L_digitata_M_contig26517_1_1) | -

Genes: L_digitata_M_contig109000_1_1, L_digitata_M_contig90633_1_1, L_digitata_M_contig89733_2_1, L_digitata_M_contig71887_1_1, L_digitata_M_contig86660_2_1, L_digitata_M_contig7729_1_3, L_digitata_M_contig151781_1_1, L_digitata_M_contig147625_1_1, L_digitata_M_contig82117_1_1, L_digitata_M_contig1412_2_1, L_digitata_M_contig104409_1_1, L_digitata_M_contig96089_1_1, L_digitata_M_contig134073_1_1, L_digitata_M_contig94146_2_1, L_digitata_M_contig64156_2_1, L_digitata_M_contig125893_1_1, L_digitata_M_contig85668_2_1, L_digitata_M_contig155432_1_1, L_digitata_M_contig133150_1_1, L_digitata_M_contig41324_4_1, L_digitata_M_contig104573_2_1, L_digitata_M_contig26517_1_1, L_digitata_M_contig6673_1_1, L_digitata_M_contig13534_1_1, L_digitata_M_contig56922_1_1, L_digitata_M_contig87386_2_1, L_digitata_M_contig5221_3_2, L_digitata_M_contig149323_2_1, L_digitata_M_contig139450_1_1

Subsystem: chorismate biosynthesis from 3-dehydroquinate